A KEGG organism pathway
Organism: Massilia antarctica (Prokaryotes > Bacteria > Betaproteobacteria > Massilia)
Genes are placed on KEGG's reference pathway by orthology. The organism may not use every step.

Reaction sequence 1
1. D-Fructose 6-phosphate => D-Glucosamine 6-phosphate. L-Glutamine + D-Fructose 6-phosphate <=> L-Glutamate + D-Glucosamine 6-phosphate (R00768, EC 2.6.1.16). Catalysed by glutamine---fructose-6-phosphate transaminase (isomerizing): glmS (IV454_07990), IV454_15945.
2. D-Glucosamine 6-phosphate <=> alpha-D-Glucosamine 1-phosphate. alpha-D-Glucosamine 1-phosphate <=> D-Glucosamine 6-phosphate (R02060, EC 5.4.2.10). Catalysed by phosphoglucosamine mutase: glmM (IV454_20015).
3. alpha-D-Glucosamine 1-phosphate => N-Acetyl-alpha-D-glucosamine 1-phosphate. Acetyl-CoA + alpha-D-Glucosamine 1-phosphate <=> CoA + N-Acetyl-alpha-D-glucosamine 1-phosphate (R05332, EC 2.3.1.157). Catalysed by bifunctional UDP-N-acetylglucosamine pyrophosphorylase / glucosamine-1-phosphate N-acetyltransferase: glmU (IV454_08010).
4. N-Acetyl-alpha-D-glucosamine 1-phosphate => UDP-N-acetyl-alpha-D-glucosamine. UTP + N-Acetyl-alpha-D-glucosamine 1-phosphate <=> Diphosphate + UDP-N-acetyl-alpha-D-glucosamine (R00416, EC 2.7.7.23). Catalysed by bifunctional UDP-N-acetylglucosamine pyrophosphorylase / glucosamine-1-phosphate N-acetyltransferase: glmU.
5. UDP-N-acetyl-alpha-D-glucosamine => UDP-N-acetyl-3-(1-carboxyvinyl)-D-glucosamine. Phosphoenolpyruvate + UDP-N-acetyl-alpha-D-glucosamine <=> UDP-N-acetyl-3-(1-carboxyvinyl)-D-glucosamine + Orthophosphate (R00660, EC 2.5.1.7). Catalysed by UDP-N-acetylglucosamine 1-carboxyvinyltransferase: murA (IV454_06940).
6. UDP-N-acetyl-3-(1-carboxyvinyl)-D-glucosamine => UDP-N-acetylmuramate. UDP-N-acetylmuramate + NAD+ <=> UDP-N-acetyl-3-(1-carboxyvinyl)-D-glucosamine + NADH + H+ (R03191, EC 1.3.1.98). Catalysed by UDP-N-acetylmuramate dehydrogenase: murB (IV454_17405). Alternatively: UDP-N-acetylmuramate + NADP+ <=> UDP-N-acetyl-3-(1-carboxyvinyl)-D-glucosamine + NADPH + H+ (R03192, EC 1.3.1.98). Catalysed by UDP-N-acetylmuramate dehydrogenase: murB.

Reaction sequence 2
1. 1,6-Anhydro-N-acetyl-beta-muramate => N-Acetylmuramic acid 6-phosphate. ATP + 1,6-Anhydro-N-acetyl-beta-muramate + H2O <=> ADP + N-Acetylmuramic acid 6-phosphate (R12755, EC 2.7.1.170). Catalysed by anhydro-N-acetylmuramic acid kinase: IV454_13165.
2. N-Acetylmuramic acid 6-phosphate => N-Acetylmuramate. N-Acetylmuramic acid 6-phosphate + H2O <=> N-Acetylmuramate + Orthophosphate (R11785, EC 3.1.3.105). Catalysed by N-acetyl-D-muramate 6-phosphate phosphatase: IV454_16480.
3. N-Acetylmuramate => N-Acetylmuramic acid alpha-1-phosphate. N-Acetylmuramate + ATP <=> N-Acetylmuramic acid alpha-1-phosphate + ADP (R11024, EC 2.7.1.221). Catalysed by N-acetylmuramate 1-kinase: IV454_05345.
4. N-Acetylmuramic acid alpha-1-phosphate => UDP-N-acetylmuramate. N-Acetylmuramic acid alpha-1-phosphate + UTP <=> UDP-N-acetylmuramate + Diphosphate (R11025, EC 2.7.7.99). Catalysed by N-acetyl-alpha-D-muramate 1-phosphate uridylyltransferase: IV454_05350.

Reaction sequence 3
1. alpha-D-Glucose => alpha-D-Glucose 6-phosphate. ATP + alpha-D-Glucose <=> ADP + alpha-D-Glucose 6-phosphate (R01786, EC 2.7.1.2). Catalysed by glucokinase: IV454_01770, IV454_01820, IV454_13670, IV454_14825.
2. alpha-D-Glucose 6-phosphate <=> D-Glucose 1-phosphate. D-Glucose 1-phosphate <=> alpha-D-Glucose 6-phosphate (R00959, EC 5.4.2.2). Catalysed by phosphoglucomutase: IV454_01830; phosphomannomutase / phosphoglucomutase: IV454_03020.
3. D-Glucose 1-phosphate <=> UDP-glucose. UTP + D-Glucose 1-phosphate <=> Diphosphate + UDP-glucose (R00289, EC 2.7.7.9). Catalysed by UTP--glucose-1-phosphate uridylyltransferase: galU (IV454_26870); UTP---glucose-1-phosphate uridylyltransferase: IV454_17015.

Reaction sequence 4
1. D-Fructose 6-phosphate <=> D-Mannose 6-phosphate. D-Mannose 6-phosphate <=> D-Fructose 6-phosphate (R00772, EC 5.3.1.8). Catalysed by mannose-1-phosphate guanylyltransferase / mannose-6-phosphate isomerase: IV454_02340, IV454_17020.
2. D-Mannose 6-phosphate <=> D-Mannose 1-phosphate (R01818, EC 5.4.2.8). Catalysed by phosphomannomutase / phosphoglucomutase: IV454_03020.
3. D-Mannose 1-phosphate <=> GDP-mannose. GTP + D-Mannose 1-phosphate <=> Diphosphate + GDP-mannose (R00885, EC 2.7.7.13). Catalysed by mannose-1-phosphate guanylyltransferase: IV454_17015; mannose-1-phosphate guanylyltransferase / mannose-6-phosphate isomerase: IV454_02340, IV454_17020.

Reaction sequence 5
1. alpha-D-Galactose => alpha-D-Galactose 1-phosphate. ATP + alpha-D-Galactose <=> ADP + alpha-D-Galactose 1-phosphate (R01092, EC 2.7.1.6). Catalysed by galactokinase: galK (IV454_28730).
2. alpha-D-Galactose 1-phosphate <=> UDP-alpha-D-galactose. UDP-glucose + alpha-D-Galactose 1-phosphate <=> D-Glucose 1-phosphate + UDP-alpha-D-galactose (R00955, EC 2.7.7.12). Catalysed by UDPglucose--hexose-1-phosphate uridylyltransferase: galT (IV454_28735).

Reaction sequence 6
1. UDP-glucose <=> UDP-alpha-D-galactose (R00291, EC 5.1.3.2). Catalysed by UDP-glucose 4-epimerase: galE (IV454_17010).
2. UDP-alpha-D-galactose <=> UDP-alpha-D-galactofuranose (R00505, EC 5.4.99.9). Catalysed by UDP-galactopyranose mutase: glf (IV454_28715).

Further reactions
UDP-N-acetyl-alpha-D-glucosamine <=> UDP-N-acetyl-D-galactosamine (R00418, EC 5.1.3.7). Catalysed by UDP-N-acetylglucosamine/UDP-N-acetyl-alpha-D-glucosaminouronate 4-epimerase: IV454_09045, IV454_23475.
UDP-N-acetyl-alpha-D-glucosamine <=> UDP-N-acetyl-D-mannosamine (R00420, EC 5.1.3.14). Catalysed by UDP-N-acetylglucosamine 2-epimerase (non-hydrolysing): wecB (IV454_16960), wecB (IV454_16990).
Chitin => N-Acetyl-D-glucosamine. Chitin + H2O <=> N-Acetyl-D-glucosamine + Chitin (R01206, EC 3.2.1.14). Catalysed by chitinase: IV454_08395, IV454_08405, IV454_21120, IV454_26070.
N-Acetyl-D-glucosamine 6-phosphate => D-Glucosamine 6-phosphate. N-Acetyl-D-glucosamine 6-phosphate + H2O <=> D-Glucosamine 6-phosphate + Acetate (R02059, EC 3.5.1.25). Catalysed by N-acetylglucosamine-6-phosphate deacetylase: nagA (IV454_15950).
N-Acetyl-D-glucosamine => N-Acetyl-alpha-D-glucosamine 1-phosphate. N-Acetyl-D-glucosamine + ATP <=> N-Acetyl-alpha-D-glucosamine 1-phosphate + ADP (R08968, EC 2.7.1.162, 2.7.1.-). Catalysed by N-acetylmuramate 1-kinase: IV454_05345.
D-Glucosamine => D-Glucosamine 6-phosphate. ATP + D-Glucosamine <=> ADP + D-Glucosamine 6-phosphate (R01961, EC 2.7.1.8). Catalysed by glucosamine kinase: IV454_15960.
Chitin => Chitobiose. Chitin + H2O <=> Chitobiose + Chitin (R02334, EC 3.2.1.14). Catalysed by chitinase: IV454_08395, IV454_08405, IV454_21120, IV454_26070.
Chitobiose => N-Acetyl-D-glucosamine. Chitobiose + H2O <=> 2 N-Acetyl-D-glucosamine (R00022, EC 3.2.1.52). Catalysed by beta-N-acetylhexosaminidase: nagZ (IV454_05580).
N-Acetylmuramic acid 6-phosphate <=> N-Acetyl-D-glucosamine 6-phosphate. (R)-Lactate + N-Acetyl-D-glucosamine 6-phosphate <=> N-Acetylmuramic acid 6-phosphate + H2O (R08555, EC 4.2.1.126). Catalysed by N-acetylmuramic acid 6-phosphate etherase: IV454_07270.
alpha-D-Glucose 6-phosphate <=> beta-D-Fructose 6-phosphate (R02740, EC 5.3.1.9). Catalysed by glucose-6-phosphate isomerase: pgi (IV454_15480).
alpha-D-Glucose 6-phosphate <=> D-Fructose 6-phosphate (R13199, EC 5.3.1.9). Catalysed by glucose-6-phosphate isomerase: pgi.
D-Glucose 1-phosphate <=> CDP-glucose. CTP + D-Glucose 1-phosphate <=> Diphosphate + CDP-glucose (R00956, EC 2.7.7.33). Catalysed by glucose-1-phosphate cytidylyltransferase: rfbF (IV454_00575).
D-Glucose 1-phosphate => dTDP-glucose. dTTP + D-Glucose 1-phosphate <=> Diphosphate + dTDP-glucose (R02328, EC 2.7.7.24). Catalysed by glucose-1-phosphate thymidylyltransferase: rfbA (IV454_03045), rfbA (IV454_29420).
1,4-beta-D-Xylan => D-Xylose. D-Xylose + 1,4-beta-D-Xylan <=> 1,4-beta-D-Xylan + H2O (R01433, EC 3.2.1.37). Catalysed by xylan 1,4-beta-xylosidase: IV454_14495.
UDP-L-arabinose <=> UDP-L-arabinofuranose (R09009, EC 5.4.99.9). Catalysed by UDP-galactopyranose mutase: glf.
Arabinan => L-Arabinose. Arabinan + H2O <=> Arabinan + L-Arabinose (R01762, EC 3.2.1.55). Catalysed by alpha-L-arabinofuranosidase: IV454_32230.
D-Mannose => D-Mannose 6-phosphate. Protein N(pi)-phospho-L-histidine + D-Mannose <=> Protein histidine + D-Mannose 6-phosphate (R02630, EC 2.7.1.191). Catalysed by mannose PTS system EIIA component: IV454_12795.
D-Fructose => D-Fructose 6-phosphate. ATP + D-Fructose <=> ADP + D-Fructose 6-phosphate (R00760, EC 2.7.1.4). Catalysed by fructokinase: IV454_05040, IV454_05475, IV454_05485, IV454_21155.

Compounds on the reference map, across all species
UDP-glucose; D-Glucose; UDP-N-acetyl-alpha-D-glucosamine; UDP-alpha-D-galactose; D-Fructose 6-phosphate; D-Fructose; GDP-mannose; D-Glucose 1-phosphate; N-Acetyl-D-glucosamine; D-Mannose; UDP-glucuronate; D-Xylose; UDP-D-xylose; D-Glucuronate; UDP-N-acetyl-D-galactosamine; D-Arabinose; L-Arabinose; alpha-D-Glucose; D-Mannose 6-phosphate; GDP-L-fucose; D-Glucosamine; D-Galacturonate; D-Glucosamine 6-phosphate; N-Acetyl-D-glucosamine 6-phosphate; GDP-glucose; alpha-D-Galactose 1-phosphate; Chitin; ADP-glucose; CDP-glucose; UDP-D-galacturonate; D-Mannose 1-phosphate; N-Acetyl-D-mannosamine; alpha-D-Glucose 6-phosphate; Pectin; Chitosan; dTDP-glucose; UDP-L-arabinose; GDP-D-mannuronate; alpha-D-Galactose; L-Fucose; UDP-N-acetylmuramate; N-Acetyl-D-galactosamine; UDP-N-acetyl-D-mannosamine; UDP-apiose; Chitobiose; D-Galactosamine; GDP-L-galactose; 1,4-beta-D-Xylan; Arabinan; N-Acetylmuramate; L-Fucose 1-phosphate; UDP-alpha-D-galactofuranose; alpha-D-Xylose 1-phosphate; beta-L-Arabinose 1-phosphate; 1-Phospho-alpha-D-galacturonate; N-Acetyl-D-mannosamine 6-phosphate; N-Acetyl-alpha-D-glucosamine 1-phosphate; UDP-N-acetyl-3-(1-carboxyvinyl)-D-glucosamine; D-Glucuronate 1-phosphate; D-Glucosaminide; alpha-D-Glucosamine 1-phosphate; N-Acetyl-D-galactosamine 6-phosphate; D-Galactosamine 6-phosphate; UDP-6-sulfoquinovose; GDP-L-gulose; alpha-D-Arabinopyranose 1-phosphate; N-Acetylmuramic acid 6-phosphate; GDP-D-arabinopyranose; N-Acetyl-alpha-D-galactosamine 1-phosphate; UDP-L-arabinofuranose; 1,6-Anhydro-N-acetyl-beta-muramate; N-Acetylmuramic acid alpha-1-phosphate; alpha-D-Galactosamine 1-phosphate

The pathway described above: Amino sugar and nucleotide sugar metabolism - Massilia antarctica
KEGG pathway manc00520
Class: Metabolism > Glycan biosynthesis and metabolism

Modules complete in this genome
UDP-Glc biosynthesis, Glc => UDP-Glc (M00549)
UDP-Gal biosynthesis, Gal => UDP-Gal (M00554)
UDP-GlcNAc biosynthesis, prokaryotes, Fru-6P => UDP-GlcNAc (M00909)
UDP-MurNAc biosynthesis, Fru-6P => UDP-MurNAc (M00995)
UDP-MurNAc biosynthesis, anhMurNAc => UDP-MurNAc (M00996)
UDP-Galf biosynthesis, UDP-Glc => UDP-Galf (M01004)
GDP-Man biosynthesis, Fru-6P => GDP-Man (M01000)

Related pathways
Glycolysis / Gluconeogenesis; Pentose and glucuronate interconversions; Fructose and mannose metabolism; Galactose metabolism; Ascorbate and aldarate metabolism; Starch and sucrose metabolism; Streptomycin biosynthesis; Polyketide sugar unit biosynthesis; Acarbose and validamycin biosynthesis; Lipopolysaccharide biosynthesis; Biosynthesis of various nucleotide sugars; Peptidoglycan biosynthesis
